Carbapenem biosynthesis - Enterococcus devriesei
KEGG pathway ede00332
Organism: Enterococcus devriesei (Prokaryotes > Bacteria > Bacilli > Enterococcus)
Projected from a reference pathway through KEGG orthologs, so not all of it need apply to this organism.
Only part of this genome's gene assignments is listed here.
Class: Metabolism > Biosynthesis of other secondary metabolites

## Reactions
* L-Glutamate => L-Glutamyl 5-phosphate. ATP + L-Glutamate <=> ADP + L-Glutamyl 5-phosphate (R00239, EC 2.7.2.11). Catalysed by glutamate 5-kinase: proB (AAEO79_03205).
* L-Glutamyl 5-phosphate => L-Glutamate 5-semialdehyde. L-Glutamate 5-semialdehyde + Orthophosphate + NADP+ <=> L-Glutamyl 5-phosphate + NADPH + H+ (R03313, EC 1.2.1.41). Catalysed by glutamate-5-semialdehyde dehydrogenase: AAEO79_03200.
